A KEGG organism pathway
Organism: Sulfuriferula nivalis (Prokaryotes > Bacteria > Betaproteobacteria > Sulfuriferula)
The steps and any description are KEGG's general ones. This genome's genes are matched to them by orthology.
Only part of this genome's gene assignments is listed here.

Reactions
3-Oxopropanoate => Acetyl-CoA. 3-Oxopropanoate + CoA + NAD+ <=> Acetyl-CoA + CO2 + NADH + H+ (R00705, EC 1.2.1.18, 1.2.1.27). Catalysed by malonate-semialdehyde dehydrogenase (acetylating) / methylmalonate-semialdehyde dehydrogenase: mmsA-1 (SFSGTM_03530).
3-Oxopropanoate => Acetyl-CoA. 3-Oxopropanoate + CoA + NADP+ <=> Acetyl-CoA + CO2 + NADPH + H+ (R00706, EC 1.2.1.18). Catalysed by malonate-semialdehyde dehydrogenase (acetylating) / methylmalonate-semialdehyde dehydrogenase: mmsA-1.
(Z)-But-2-ene-1,2,3-tricarboxylate <=> (2S,3R)-3-Hydroxybutane-1,2,3-tricarboxylate. (2S,3R)-3-Hydroxybutane-1,2,3-tricarboxylate <=> (Z)-But-2-ene-1,2,3-tricarboxylate + H2O (R04425, EC 4.2.1.99). Catalysed by aconitate hydratase A / 2-methylisocitrate dehydratase: acnA (SFSGTM_20930).
Propanoyl-CoA <=> Propionyladenylate. Propionyladenylate + CoA <=> AMP + Propanoyl-CoA (R00926, EC 6.2.1.1). Catalysed by acetyl-CoA synthetase: acsA (SFSGTM_13750).
Propionyladenylate <=> Propanoate. ATP + Propanoate <=> Diphosphate + Propionyladenylate (R01354, EC 6.2.1.1). Catalysed by acetyl-CoA synthetase: acsA.
Propanoate <=> Propanoyl phosphate. ATP + Propanoate <=> ADP + Propanoyl phosphate (R01353, EC 2.7.2.1). Catalysed by acetate kinase: ackA (SFSGTM_00390).
beta-Alanine <=> 3-Oxopropanoate. beta-Alanine + 2-Oxoglutarate <=> 3-Oxopropanoate + L-Glutamate (R00908, EC 2.6.1.19). Catalysed by 4-aminobutyrate aminotransferase: gabT (SFSGTM_03310).
Acetyl-CoA => Malonyl-CoA. ATP + Acetyl-CoA + HCO3- <=> ADP + Orthophosphate + Malonyl-CoA (R00742, EC 6.4.1.2). Catalysed by acetyl-CoA carboxylase, biotin carboxylase subunit: accC (SFSGTM_31880); acetyl-CoA carboxylase carboxyl transferase subunit alpha: accA (SFSGTM_01530); acetyl-CoA carboxylase carboxyl transferase subunit beta: accD (SFSGTM_24960); acetyl-CoA carboxylase biotin carboxyl carrier protein: fabE (SFSGTM_31870).
(S)-Methylmalonate semialdehyde => Propanoyl-CoA. (S)-Methylmalonate semialdehyde + CoA + NAD+ <=> Propanoyl-CoA + CO2 + NADH + H+ (R00935, EC 1.2.1.27). Catalysed by malonate-semialdehyde dehydrogenase (acetylating) / methylmalonate-semialdehyde dehydrogenase: mmsA-1.
Succinate <=> Succinyl-CoA. ATP + Succinate + CoA <=> ADP + Orthophosphate + Succinyl-CoA (R00405, EC 6.2.1.5). Catalysed by succinyl-CoA synthetase alpha subunit: sucD (SFSGTM_10690); succinyl-CoA synthetase beta subunit: sucC (SFSGTM_10680).

Name of this pathway: Propanoate metabolism - Sulfuriferula nivalis
KEGG pathway sniv00640
Class: Metabolism > Carbohydrate metabolism
